# RNA processing > organelle machinery > pre-mRNA splicing > mitochondrial RNA splicing > splicing factor (RUG3)

Organism: Lotus japonicus
Source: MapMan bin assignment (PLAZA 5.0)

Genes assigned to this bin (1):
- Lj1g0007746

Identifier: 16.11.4.2.2
Parent bin: RNA processing > organelle machinery > pre-mRNA splicing > mitochondrial RNA splicing
